MapMan bin: Cytoskeleton organisation > microfilament network > actin polymerisation > actin capping protein heterodimer
Species: Cucumis sativus
Database: MapMan bin assignment (MapMan store resource 536)
Identifier: 20.2.2.7
Parent bin: Cytoskeleton organisation > microfilament network > actin polymerisation
Child terms with annotated genes: Cytoskeleton organisation > microfilament network > actin polymerisation > actin capping protein heterodimer > component alpha (1); Cytoskeleton organisation > microfilament network > actin polymerisation > actin capping protein heterodimer > component beta (1)

Cytoskeleton organisation > microfilament network > actin polymerisation > actin capping protein heterodimer > component alpha (1):
- csav3_2g006740

Cytoskeleton organisation > microfilament network > actin polymerisation > actin capping protein heterodimer > component beta (1):
- csav3_6g004830
